Path2Models BMID000000141130: Taurine and hypotaurine metabolism
Organism: Leuconostoc sp. (strain C2)
2 reactions and 7 genes.
The model assigns no subsystems; reactions are grouped by the KEGG pathway of their KEGG reaction, so a group may be only a fragment of its pathway. Arrows are two-way because the pipeline did not curate directions.

1. acetyl-CoA:phosphate acetyltransferase (MNXR4502_i), EC 2.3.1.8
   CoA + acetyl phosphate(2-) <-> acetyl-CoA(4-) + phosphate  (intracellular)
   Genes: LGMK_00795 or MetaCyc_GHM6_160_MONOMER or MetaCyc_GHM6_161_MONOMER
   KEGG R00230

2. ATP:acetate phosphotransferase (MNXR390_i), EC 2.7.2.1, 2.7.2.15
   acetyl phosphate(2-) + ADP <-> acetate + ATP  (intracellular)
   Genes: LGMK_02485 or LGMK_07395 or MetaCyc_GHM6_496_MONOMER or MetaCyc_GHM6_1526_MONOMER
   KEGG R00315